Organism: Cellulomonas terrae. Proteins placed by automatic annotation (unreviewed entries).

Sub-pathway: UDP-alpha-D-glucuronate from UDP-alpha-D-glucose
Step 1 of 1: UDP-glucose 6-dehydrogenase (EC 1.1.1.22). Genes: CTE05_10060 (A0A511JI00), CTE05_30240 (A0A511JN68)
  UDP-alpha-D-glucose + 2 NAD(+) + H2O = UDP-alpha-D-glucuronate + 2 NADH + 3 H(+) [RHEA:23596]

Pathway: UDP-alpha-D-glucuronate biosynthesis (nucleotide-sugar biosynthesis) in Cellulomonas terrae.
